Phylloquinone biosynthesis in Adonisia turfae CCMR0081

Class: Cofactor biosynthesis. Proteins placed by automatic annotation (unreviewed entries).

Member: o-succinylbenzoate synthase (EC 4.2.1.113). Genes: menC (DXZ20_16810, A0A6M0RNI3)
  (1R,6R)-6-hydroxy-2-succinyl-cyclohexa-2,4-diene-1-carboxylate = 2-succinylbenzoate + H2O [RHEA:10196]
Member: 2-succinyl-5-enolpyruvyl-6-hydroxy-3-cyclohexene-1-carboxylic-acid synthase (EC 2.2.1.9). Genes: menD (DXZ20_19420, A0A6M0RN99)
  isochorismate + 2-oxoglutarate + H(+) = 5-enolpyruvoyl-6-hydroxy-2-succinyl-cyclohex-3-ene-1-carboxylate + CO2 [RHEA:25593]
Member: 1,4-dihydroxy-2-naphthoyl-CoA hydrolase (EC 3.1.2.28). Genes: DXZ20_16800 (A0A6M0RN59)
  1,4-dihydroxy-2-naphthoyl-CoA + H2O = 1,4-dihydroxy-2-naphthoate + CoA + H(+) [RHEA:26309]
Member: 1,4-dihydroxy-2-naphthoyl-CoA synthase (EC 4.1.3.36). Genes: menB (DXZ20_33775, A0A6M0RXC2)
  2-succinylbenzoyl-CoA + H(+) = 1,4-dihydroxy-2-naphthoyl-CoA + H2O [RHEA:26562]
Member: demethylphylloquinol methyltransferase (EC 2.1.1.329). Genes: ubiE (DXZ20_13970, A0A6M0RKN9)
  demethylphylloquinol + S-adenosyl-L-methionine = phylloquinol + S-adenosyl-L-homocysteine + H(+) [RHEA:40551]
Member: 2-carboxy-1,4-naphthoquinone phytyltransferase (EC 2.5.1.130). Genes: menA (DXZ20_16815, A0A6M0RNF2)
  2-carboxy-1,4-naphthoquinone + phytyl diphosphate + H(+) = demethylphylloquinone + CO2 + diphosphate [RHEA:47740]
